Organism: Streptomyces glebosus. Proteins placed by automatic annotation (unreviewed entries).

Sub-pathway: FMN from riboflavin (ATP route)
Step 1 of 1: riboflavin kinase (EC 2.7.1.26); FAD synthase (EC 2.7.7.2). Genes: Sgleb_20610 (A0A640ST37)
  riboflavin + ATP = FMN + ADP + H(+) [RHEA:14357]
  FMN + ATP + H(+) = FAD + diphosphate [RHEA:17237]

Pathway: FMN biosynthesis (cofactor biosynthesis) in Streptomyces glebosus.
